LPS lipid A biosynthesis in Candidatus Nitrosacidicoccus tergens

Class: Bacterial outer membrane biogenesis. Proteins placed by automatic annotation (unreviewed entries).

Member: glucosamine-1-phosphate N-acetyltransferase (EC 2.3.1.157); UDP-N-acetylglucosamine diphosphorylase (EC 2.7.7.23). Genes: glmU (NSCAC_1766, A0A7G1QBU1)
  alpha-D-glucosamine 1-phosphate + acetyl-CoA = N-acetyl-alpha-D-glucosamine 1-phosphate + CoA + H(+) [RHEA:13725]
  N-acetyl-alpha-D-glucosamine 1-phosphate + UTP + H(+) = UDP-N-acetyl-alpha-D-glucosamine + diphosphate [RHEA:13509]
Member: UDP-3-O-(3-hydroxymyristoyl)glucosamine N-acyltransferase (EC 2.3.1.191). Genes: lpxD (NSCAC_0163, A0A7G1Q7C6)
  a UDP-3-O-[(3R)-3-hydroxyacyl]-alpha-D-glucosamine + a (3R)-hydroxyacyl-[ACP] = a UDP-2-N,3-O-bis[(3R)-3-hydroxyacyl]-alpha-D-glucosamine + holo-[ACP] + H(+) [RHEA:53836]
Member: lipid-A-disaccharide synthase (EC 2.4.1.182). Genes: lpxB (NSCAC_0662, A0A7G1Q9H4)
  a lipid X + a UDP-2-N,3-O-bis[(3R)-3-hydroxyacyl]-alpha-D-glucosamine = a lipid A disaccharide + UDP + H(+) [RHEA:67828]
